Organism: Saccharomyces cerevisiae S288C

Components:
1. LYS20 (Homocitrate synthase, cytosolic isozyme, UniProt P48570)
2. LYS21 (Homocitrate synthase, mitochondrial, UniProt Q12122)

Evidence: machine learning method evidence used in automatic assertion (ECO:0008004)

Complex: Predicted complex LYS20-LYS21
Complex Portal accession: CPX-27298